MapMan bin: RNA processing > RNA surveillance > mRNA deadenylation-dependent decay > mRNA helicase (DHH1/DDX6)
Species: Musa acuminata
Database: MapMan bin assignment (PLAZA 5.0)
Identifier: 16.4.2.6
Parent bin: RNA processing > RNA surveillance > mRNA deadenylation-dependent decay

Genes assigned to this bin (4):
Ma05_g12020, Ma11_g19570, Ma04_g21430, Ma02_g12400
